MapMan bin: Cell cycle organisation > mitosis and meiosis > meiotic recombination > meiotic initiation > chromosome axis protein (ASY3)
Species: Petunia axillaris
Database: MapMan bin assignment (PLAZA 5.0)
Identifier: 13.3.5.1.5
Parent bin: Cell cycle organisation > mitosis and meiosis > meiotic recombination > meiotic initiation

Genes assigned to this bin (1):
- Peaxi162Scf00309g00625
